Coenzyme metabolism > tetrapyrrole biosynthesis > 5-aminolevulinic acid formation
Beta vulgaris subsp. vulgaris, MapMan bin assignment (MapMan store resource 534)

Identifier: 7.12.1
Parent bin: Coenzyme metabolism > tetrapyrrole biosynthesis
Child terms with annotated genes: Coenzyme metabolism > tetrapyrrole biosynthesis > 5-aminolevulinic acid formation > glutamyl-tRNA synthetase (GluRS) (1); Coenzyme metabolism > tetrapyrrole biosynthesis > 5-aminolevulinic acid formation > glutamyl-tRNA reductase activity (3); Coenzyme metabolism > tetrapyrrole biosynthesis > 5-aminolevulinic acid formation > glutamate-1-semialdehyde-2,1-aminomutase (GSA) (1)

Coenzyme metabolism > tetrapyrrole biosynthesis > 5-aminolevulinic acid formation > glutamyl-tRNA synthetase (GluRS) (1):
- bv9_215910_xjdz

Coenzyme metabolism > tetrapyrrole biosynthesis > 5-aminolevulinic acid formation > glutamyl-tRNA reductase activity (3):
bv1_015990_uqjw bv7_168740_ittz bv7_169680_ipgy

Coenzyme metabolism > tetrapyrrole biosynthesis > 5-aminolevulinic acid formation > glutamate-1-semialdehyde-2,1-aminomutase (GSA) (1):
- bv5_112860_jxux
